One subsystem of EMBL GEMs Cobetia marina JCM 21022, a genome-scale metabolic model of Cobetia marina JCM 21022: 3 reactions and 2 genes.
The model file names no subsystems; reactions are grouped by the subsystem or pathway that their identifiers have in BiGG, VMH, KEGG or MetaCyc, so a group may be only a fragment of its pathway.

1. Acetoin dehydrogenase, EC 1.1.1.303
   Nicotinamide adenine dinucleotide + R Acetoin → H+ + Nicotinamide adenine dinucleotide - reduced + Diacetyl  (cytosol)
   Genes: BFX80_RS11845 [WP_084209766_1]

2. Acetoin dehydrogenase
   Nicotinamide adenine dinucleotide phosphate + R Acetoin → H+ + Nicotinamide adenine dinucleotide phosphate - reduced + Diacetyl  (cytosol)
   Genes: BFX80_RS11845 [WP_084209766_1]

3. HCO3 equilibration reaction, EC 4.2.1.1
   CO2 + H2O ⇌ H+ + Bicarbonate  (cytosol)
   Genes: can [WP_084208684_1] (can also be spontaneous)

Genes: BFX80_RS11845, can

Subsystem: Butanoate metabolism